Organism: Brassica rapa
Source: MapMan bin assignment (PLAZA 5.0)

Genes assigned to this bin (7):
BraA02t06401Z, BraA07t30933Z, BraA09t40067Z, BraA05t22917Z, BraA04t16357Z, BraA04t16359Z, BraA09t38514Z

MapMan bin: Redox homeostasis > thiol-based redox regulation > peroxiredoxin activities > type-2 peroxiredoxin (PrxII)
Identifier: 10.4.2.4
Parent bin: Redox homeostasis > thiol-based redox regulation > peroxiredoxin activities
